Organism: Drosophila melanogaster

Inferred computationally, by protein orthology, from the curated human pathway; names of forms and residue numbers follow that pathway's proteins.

Steps in order:

Reaction 1: GSK3B phosphorylates p-NFE2L2
Inputs: p-NFE2L2 + ATP
Outputs: p-S344, 347 NFE2L2 + 2 ADP
Takes place in: nucleoplasm
Catalysed by: Homologues of GSK3B, protein serine/threonine kinase activity (EC 2.7.11.-)
Where:
  p-NFE2L2 = any of phospho-cnc {O-phospho-L-serine, O-phospho-L-threonine}
  p-S344, 347 NFE2L2 = any of phospho-cnc {O-phospho-L-serine, O-phospho-L-threonine, O-phospho-L-serine at 344, O-phospho-L-serine at 347}
  Homologues of GSK3B = any of GSK3B (sgg), GSK3B (gskt)
PMID: 29717933, 22142471, 22964642, 21245377, 32284348, 16551619, 22751928
Follows, from another pathway: NRF2 translocates into nucleus
Next: step 2

Reaction 2: BTRC binds p-S344, 347 NFE2L2
Inputs: p-S344, 347 NFE2L2 + BTRC:SKP1:RBX1:CUL1
Outputs: BTRC:SKP1:CUL1:RBX1:p-S344, S347 NFE2L2
Takes place in: nucleoplasm
Where:
  BTRC:SKP1:RBX1:CUL1 = complex of CUL1, Ghost homologue of BTRC, SkpA, RBX1 (Roc1a)
  BTRC:SKP1:CUL1:RBX1:p-S344, S347 NFE2L2 = complex of p-S344, 347 NFE2L2, BTRC:SKP1:RBX1:CUL1
PMID: 22142471, 29717933, 21245377, 32284348, 16551619, 22751928
Next: step 3

Reaction 3: NFE2L2 is ubiquitinated by BTRC:SKP1:CUL1:RBX1
Inputs: BTRC:SKP1:CUL1:RBX1:p-S344, S347 NFE2L2 + 3 Ubiquitin
Outputs: BTRC:SKP1:CUL1:RBX1:ub,p-S335, S338 NFE2L2
Takes place in: nucleoplasm
Catalysed by: BTRC:SKP1:CUL1:RBX1:p-S344, S347 NFE2L2, ubiquitin protein ligase activity (active unit: RBX1 (Roc1a)) (EC 2.3.2.-)
Where:
  Ubiquitin = any of RpL40(1-76), Ubi-p5E(1-76), UBI-P63E 1, UBI-P63E 2, UBI-P63E 3, UBI-P63E 11 (RpS27A), RpS27A(77-152)
  BTRC:SKP1:CUL1:RBX1:ub,p-S335, S338 NFE2L2 = complex of BTRC:SKP1:RBX1:CUL1, ub,p-S335, 338 NFE2L2
  ub,p-S335, 338 NFE2L2 = any of phospho-cnc {O-phospho-L-serine, O-phospho-L-threonine, ubiquitinylated lysine}
PMID: 22142471, 29717933, 21245377, 32284348, 16551619, 22751928
Next: step 4

Reaction 4: Ub,pS335,S338,T NFE2L2 is degraded
Inputs: BTRC:SKP1:CUL1:RBX1:ub,p-S335, S338 NFE2L2
Outputs: BTRC:SKP1:RBX1:CUL1 + Ubiquitin
Takes place in: nucleoplasm
Catalysed by: 26S proteasome, endopeptidase activity
Where:
  26S proteasome = complex of 20S core particle, 19S regulatory particle
  20S core particle = complex of 2 20S CP outer ring, 2 20S CP inner ring
  20S CP outer ring = complex of Prosalpha7, Prosalpha6, Prosalpha5, Prosalpha2, Prosalpha3, Prosalpha1, Homologues of PSMA7
  Homologues of PSMA7 = any of Prosalpha4, Prosalpha4T1, Prosalpha4T2
  20S CP inner ring = complex of Prosbeta1(35-239), Prosbeta3, Ghost homologue of PSMB1, Prosbeta4, Prosbeta5(60-263), Prosbeta2(44-277), Prosbeta7(46-264)
  19S regulatory particle = complex of 19S RP base, 19S RP lid
  19S RP base = complex of Rpn2, PSMC2:PSMC1:PSMD2, PSMC4:PSMC5, Rpn13, PSMC3:PSMC6
  PSMC2:PSMC1:PSMD2 = complex of Rpn1, PSMC2:PSMC1
  PSMC2:PSMC1 = complex of PSMC1 (Rpt2), Rpt1
  PSMC4:PSMC5 = complex of Rpt3, PSMC5 (Rpt6)
  PSMC3:PSMC6 = complex of Rpt4, Rpt5
  19S RP lid = complex of 19S RP lid particle 2, Rpn12
  19S RP lid particle 2 = complex of 19S RP Lid Module 1, 19S RP lid particle 3
  19S RP Lid Module 1 = complex of Rpn6, PSMD7:PSMD12:PSMD13:PSMD14
  PSMD7:PSMD12:PSMD13:PSMD14 = complex of PSMD14 (Rpn11), Rpn9, Rpn5, Rpn8
  19S RP lid particle 3 = complex of Rpn3, Rpn7, Ghost homologue of SEM1
PMID: 29717933, 21245377, 32284348, 22751928

Members (42): Cul1, Prosalpha1, Prosalpha2, Prosalpha3, Prosalpha4, Prosalpha4T1, Prosalpha4T2, Prosalpha5, Prosalpha6, Prosalpha7, Prosbeta1, Prosbeta2, Prosbeta3, Prosbeta4, Prosbeta5, Prosbeta7, Roc1a, RpL40, RpS27A, Rpn1, Rpn11, Rpn12, Rpn13, Rpn2, Rpn3, Rpn5, Rpn6, Rpn7, Rpn8, Rpn9, Rpt1, Rpt2, Rpt3, Rpt4, Rpt5, Rpt6, SkpA, Ubi-p5E, Ubi-p63E, cnc, gskt, sgg

These steps make up the pathway: GSK3B and BTRC:CUL1-mediated-degradation of NFE2L2
Reactome R-DME-9762114

Part of: Nuclear events mediated by NFE2L2

PMID: 22142471, 29717933, 25937177, 21245377, 31945188, 32284348, 16551619, 22751928